DNA damage response > homologous recombination repair (HR) > Smc5-Smc6 complex
Brachypodium distachyon, MapMan bin assignment (PLAZA 5.0)

Identifier: 14.3.6
Parent bin: DNA damage response > homologous recombination repair (HR)
Child terms with annotated genes: DNA damage response > homologous recombination repair (HR) > Smc5-Smc6 complex > NSE2-SMC5-SMC6 subcomplex (4); DNA damage response > homologous recombination repair (HR) > Smc5-Smc6 complex > NSE1-NSE3-NSE4 subcomplex (5); DNA damage response > homologous recombination repair (HR) > Smc5-Smc6 complex > NSE5-NSE6 subcomplex (2)

DNA damage response > homologous recombination repair (HR) > Smc5-Smc6 complex > NSE2-SMC5-SMC6 subcomplex (4):
LOC100823460, LOC100833784, LOC100836248, LOC100845329

DNA damage response > homologous recombination repair (HR) > Smc5-Smc6 complex > NSE1-NSE3-NSE4 subcomplex (5):
- Bradi2g12255
- LOC100822599 (non-structural maintenance of chromosomes element 4 homolog B)
- LOC100827892 (non-structural maintenance of chromosomes element 4 homolog A)
- LOC100834349 (melanoma-associated antigen 1)
- LOC100845442 (non-structural maintenance of chromosomes element 1 homolog)

DNA damage response > homologous recombination repair (HR) > Smc5-Smc6 complex > NSE5-NSE6 subcomplex (2):
- LOC100821696 (uncharacterized LOC100821696)
- LOC100842963 (negative regulator of systemic acquired resistance SNI1)
